Tetrahydrofolate biosynthesis in Psittacicella gerlachiana

Class: Cofactor biosynthesis. Proteins placed by automatic annotation (unreviewed entries).

Other members. Genes: CKF59_03985 (A0A3A1YDF5), CKF59_00460 (A0A3A1YKI4)
